Lipoprotein biosynthesis (N-acyl transfer) in Burkholderia reimsis

Class: Protein modification. Proteins placed by automatic annotation (unreviewed entries).

Member: apolipoprotein N-acyltransferase (EC 2.3.1.269). Genes: lnt (DPV79_36385, A0A365QIT8)
  N-terminal S-1,2-diacyl-sn-glyceryl-L-cysteinyl-[lipoprotein] + a glycerophospholipid = N-acyl-S-1,2-diacyl-sn-glyceryl-L-cysteinyl-[lipoprotein] + a 2-acyl-sn-glycero-3-phospholipid + H(+) [RHEA:48228]
